Organism: Abyssibius alkaniclasticus 960558, genome GCF_020447305.1 (Alphaproteobacteria); 1 of 2 orthologous groups of one pathway present.

- AceB, Malate synthase (COG2225; EC 2.3.3.9): LGT41_RS09025 (WP_274126548.1, 730 aa)
Not found in this genome: AceA (COG2224)

Pathway or system: TCA cycle, glyoxylate bypass.
